EIF5A hypusination in Caenorhabditis latens

Class: Protein modification. Proteins placed by automatic annotation (unreviewed entries).

Member: deoxyhypusine monooxygenase (EC 1.14.99.29). Genes: FL83_21953 (A0A260ZX72)
  [eIF5A protein]-deoxyhypusine + AH2 + O2 = [eIF5A protein]-hypusine + A + H2O [RHEA:14101]
